One subsystem of EMBL GEMs Cribrihabitans marinus DSM 29340, a genome-scale metabolic model of Cribrihabitans marinus DSM 29340: 4 reactions and 4 genes.
The model file names no subsystems; reactions are grouped by the subsystem or pathway that their identifiers have in BiGG, VMH, KEGG or MetaCyc, so a group may be only a fragment of its pathway.

1. Glycine C acetyltransferase  irreversible, EC 2.3.1.37
   L-2-Amino-3-oxobutanoate + CoA => Acetyl-CoA + Glycine  (cytosol)
   Genes: WP_092367978.1

2. HSDx, EC 1.1.1.3
   L-Homoserine + NAD+ <=> L-Aspartate 4-semialdehyde + H+ + NADH  (cytosol)
   Genes: WP_092362059.1

3. L-allo-Threonine Aldolase, EC 4.1.2.5
   L-Allo-threonine => Acetaldehyde + Glycine  (cytosol)
   Genes: WP_092366627.1 or WP_092366926.1

4. Threonine aldolase, EC 4.1.2.5
   L-Threonine => Acetaldehyde + Glycine  (cytosol)
   Genes: WP_092366627.1 or WP_092366926.1

Genes: WP_092367978.1, WP_092362059.1, WP_092366627.1, WP_092366926.1

Subsystem: Glycine, serine, alanine, and threonine metabolism